EMBL GEMs Echinicola pacifica DSM 19836: Transport
Organism: Echinicola pacifica DSM 19836
58 reactions and 33 genes.
The model file names no subsystems; reactions are grouped by the subsystem or pathway that their identifiers have in BiGG, VMH, KEGG or MetaCyc, so a group may be only a fragment of its pathway.

1. 2 Phosphoglycolate transport inout via proton symport (2PGLYCt6)
   H+ [extracellular space] + 2-Phosphoglycolate [extracellular space] <=> 2-Phosphoglycolate [cytosol] + H+ [cytosol]

2. L-arabinose transport via ABC system (ARBabc), EC 3.6.3.17
   ATP [cytosol] + H2O [cytosol] + L-Arabinose [extracellular space] => ADP [cytosol] + L-Arabinose [cytosol] + H+ [cytosol] + Phosphate [cytosol]

3. L-arabinose transport via proton symport (ARBt2r)
   L-Arabinose [extracellular space] + H+ [extracellular space] <=> L-Arabinose [cytosol] + H+ [cytosol]
   Genes: WP_018475011.1

4. R R  butanediol transport (BTDt_RR)
   R R 2 3 Butanediol [cytosol] <=> R R 2 3 Butanediol [extracellular space]

5. Cadminum transport out via antiport (CD2t4)
   Cadmium [cytosol] + H+ [extracellular space] + Potassium [extracellular space] => H+ [cytosol] + Potassium [cytosol] + Cadmium [extracellular space]
   Genes: WP_018474851.1

6. Citrate transport in via Ni complex (CITt12)
   Citrate [extracellular space] + H+ [extracellular space] + Nickel [extracellular space] => Citrate [cytosol] + H+ [cytosol] + Nickel [cytosol]

7. Cobalt (Co+2) transport via diffusion (extracellular to cytoplasm) (COBALTt5)
   Co2+ [cytosol] <=> Co2+ [extracellular space]
   Genes: WP_018473144.1

8. Cytidine transport in via proton symport (CYTDt2)
   Cytidine [extracellular space] + H+ [extracellular space] => Cytidine [cytosol] + H+ [cytosol]
   Genes: WP_018474408.1

9. Diacetyl transport out via proton antiport (DACTt3)
   H+ [extracellular space] + Diacetyl [cytosol] => H+ [cytosol] + Diacetyl [extracellular space]

10. D-alanine transport via proton symport (DALAt2r)
   D-Alanine [extracellular space] + H+ [extracellular space] <=> D-Alanine [cytosol] + H+ [cytosol]
   Genes: WP_018473590.1 or WP_018474876.1

11. D-serine transport via proton symport (DSERt2)
   H+ [extracellular space] + D-Serine [extracellular space] <=> H+ [cytosol] + D-Serine [cytosol]
   Genes: WP_018473590.1

12. Iron (II) transport via ABC system (FE2abc)
   ATP [cytosol] + H2O [cytosol] + Fe2+ [extracellular space] => ADP [cytosol] + Fe2+ [cytosol] + H+ [cytosol] + Phosphate [cytosol]
   Genes: WP_018472527.1 or WP_026235537.1

13. Iron  III  dicitrate transport via ABC system (FEDCabc)
   ATP [cytosol] + H2O [cytosol] + 2 Citrate [extracellular space] + Fe3+ [extracellular space] => ADP [cytosol] + 2 Citrate [cytosol] + Fe3+ [cytosol] + H+ [cytosol] + Phosphate [cytosol]
   Genes: WP_018474148.1 or WP_018474206.1

14. D-fructose transport in via proton symport (periplasm) (FRUt3)
   D-Fructose [periplasm] + H+ [periplasm] => D-Fructose [cytosol] + H+ [cytosol]
   Genes: WP_018474504.1

15. D-galactonate transport via proton symport, reversible (GALCTNt2r)
   D-Galactonate [extracellular space] + H+ [extracellular space] <=> D-Galactonate [cytosol] + H+ [cytosol]

16. D galactose transport in via proton symport (GALt2)
   D-Galactose [extracellular space] + H+ [extracellular space] => D-Galactose [cytosol] + H+ [cytosol]
   Genes: WP_018474504.1 or WP_018474631.1 or WP_018475011.1

17. Galactitol transport via PEP:Pyr PTS (GALTpts)
   Phosphoenolpyruvate [cytosol] + Galactitol [extracellular space] => Galactitol 1-phosphate [cytosol] + Pyruvate [cytosol]

18. D-galacturonate transport via proton symport, reversible (GALURt2r)
   D-Galacturonate [extracellular space] + H+ [extracellular space] <=> D-Galacturonate [cytosol] + H+ [cytosol]
   Genes: WP_018471857.1

19. D-gluconate transport via proton symport, reversible (GLCNt2r)
   D-Gluconate [extracellular space] + H+ [extracellular space] <=> D-Gluconate [cytosol] + H+ [cytosol]
   Genes: WP_018476007.1 or WP_026235665.1

20. D-glucuronate transport via proton symport, reversible (GLCURt2r)
   D-Glucuronate [extracellular space] + H+ [extracellular space] <=> D-Glucuronate [cytosol] + H+ [cytosol]
   Genes: WP_018471857.1

21. Glucan transport via ATP transporter (GLUCAN2abc)
   ATP [cytosol] + H2O [cytosol] + Beta-1,3/1,4-glucan (Barley, n=6, Glc beta1->3,4 Glc) [extracellular space] => ADP [cytosol] + H+ [cytosol] + Phosphate [cytosol] + Beta-1,3/1,4-glucan (Barley, n=6, Glc beta1->3,4 Glc) [cytosol]

22. Glucan transport via ATP transporter (GLUCANabc)
   ATP [cytosol] + H2O [cytosol] + Beta-1,3/1,4-glucan (Barley, n=4, Glc beta1->3,4 Glc) [extracellular space] => ADP [cytosol] + H+ [cytosol] + Phosphate [cytosol] + Beta-1,3/1,4-glucan (Barley, n=4, Glc beta1->3,4 Glc) [cytosol]

23. L glutamate transport via proton symport  reversible (GLUt2r)
   L-Glutamate [extracellular space] + H+ [extracellular space] <=> L-Glutamate [cytosol] + H+ [cytosol]
   Genes: WP_018475485.1

24. Na+/glutamate symport (GLUt4)
   L-Glutamate [extracellular space] + Sodium [extracellular space] => L-Glutamate [cytosol] + Sodium [cytosol]
   Genes: WP_018475485.1

25. Glycine betaine transport via ABC system (GLYBabc)
   ATP [cytosol] + H2O [cytosol] + Glycine betaine [extracellular space] => ADP [cytosol] + Glycine betaine [cytosol] + H+ [cytosol] + Phosphate [cytosol]

26. Glycine betaine transport via proton symport, reversible (GLYBt2r)
   Glycine betaine [extracellular space] + H+ [extracellular space] <=> Glycine betaine [cytosol] + H+ [cytosol]
   Genes: WP_018472091.1 or WP_018473068.1

27. Glycerol transport via uniport (facilitated diffusion) (GLYCt1)
   Glycerol [extracellular space] => Glycerol [cytosol]
   Genes: WP_018475276.1

28. H2CO3TP
   Carbonic acid [extracellular space] <=> Carbonic acid [cytosol]

29. Hexadecanoate transport via proton symport (HDCAt2pp)
   H+ [periplasm] + Hexadecanoate (n-C16:0) [periplasm] => H+ [cytosol] + Hexadecanoate (n-C16:0) [cytosol]
   Genes: WP_018472740.1

30. Indoleacetaldehyde transport  extracellular (ID3ACALDt)
   Indole 3 acetaldehyde [cytosol] <=> Indole 3 acetaldehyde [extracellular space]

31. Inositol transport in via proton symport (INSTt2)
   H+ [extracellular space] + Myo-Inositol [extracellular space] <=> H+ [cytosol] + Myo-Inositol [cytosol]

32. Potassium transport via uniport (facilitated diffusion) (Kt1)
   Potassium [extracellular space] => Potassium [cytosol]
   Genes: WP_018475422.1

33. L-leucine transport in via sodium symport (LEUt4rpp)
   L-Leucine [periplasm] + Sodium [periplasm] <=> L-Leucine [cytosol] + Sodium [cytosol]

34. Laminoribiose transport via ABC-transporter (LMN2abc)
   ATP [cytosol] + H2O [cytosol] + Laminaribiose [extracellular space] => ADP [cytosol] + H+ [cytosol] + Phosphate [cytosol] + Laminaribiose [cytosol]

35. Malate HNa lactate antiporter (MALt10)
   L-Lactate [cytosol] + Sodium [cytosol] + 2 H+ [extracellular space] + L-Malate [extracellular space] => 2 H+ [cytosol] + L-Malate [cytosol] + L-Lactate [extracellular space] + Sodium [extracellular space]
   Genes: WP_026235886.1

36. MALTHPabc
   ATP [cytosol] + H2O [cytosol] + Maltoheptaose [extracellular space] => ADP [cytosol] + H+ [cytosol] + Maltoheptaose [cytosol] + Phosphate [cytosol]

37. MAN6P transport inout via proton symport (MAN6Pt6)
   H+ [extracellular space] + D-Mannose 6-phosphate [extracellular space] <=> H+ [cytosol] + D-Mannose 6-phosphate [cytosol]

38. Mannotriose transport via ABC transporter (MANTRabc)
   ATP [cytosol] + H2O [cytosol] + Mannotriose (beta-1,4) [extracellular space] => ADP [cytosol] + H+ [cytosol] + Phosphate [cytosol] + Mannotriose (beta-1,4) [cytosol]

39. Magnesium transport in/out via permease (no H+) (MGt5)
   Magnesium [extracellular space] => Magnesium [cytosol]
   Genes: WP_018473144.1 or WP_018475681.1

40. Manganese transport via ABC system (MNabc), EC 3.6.3.35
   ATP [cytosol] + H2O [cytosol] + Mn2+ [extracellular space] => ADP [cytosol] + H+ [cytosol] + Mn2+ [cytosol] + Phosphate [cytosol]
   Genes: WP_018474020.1 and WP_018474021.1 and WP_018474022.1 and WP_018474023.1

41. Ammonia ireversible transport (periplasm) (NH4tpp_1)
   H+ [periplasm] + Ammonium [periplasm] => H+ [cytosol] + Ammonium [cytosol]
   Genes: WP_018472676.1 or WP_026235503.1

42. O-antigen unit (O5) translocase (OAO5t3pp)
   H+ [periplasm] + Undecaprenyl diphosphate galactose-rhamnose-mannose-abequose-acetyl [cytosol] => H+ [cytosol] + Undecaprenyl diphosphate galactose-rhamnose-mannose-abequose-acetyl [periplasm]

43. O-antigen unit (O5) translocase (OAO5t3ex)
   Undecaprenyl diphosphate galactose-rhamnose-mannose-abequose-acetyl [periplasm] => Undecaprenyl diphosphate galactose-rhamnose-mannose-abequose-acetyl [extracellular space]

44. PACt2r
   H+ [extracellular space] + Phenylacetic acid [extracellular space] <=> H+ [cytosol] + Phenylacetic acid [cytosol]

45. Phosphate transport in/out via three Na+ symporter (PIt7)
   3 Sodium [extracellular space] + Phosphate [extracellular space] => 3 Sodium [cytosol] + Phosphate [cytosol]
   Genes: WP_018475396.1

46. D O Phosphoserine transport inout via proton symport (PSER_Dt6)
   H+ [extracellular space] + D-O-Phosphoserine [extracellular space] <=> H+ [cytosol] + D-O-Phosphoserine [cytosol]

47. Raffinose transport in via proton symport (RAFFINt2)
   H+ [extracellular space] + Raffinose [extracellular space] => H+ [cytosol] + Raffinose [cytosol]

48. Sulfate transport in via proton symport (SO4t2)
   H+ [extracellular space] + Sulfate [extracellular space] => H+ [cytosol] + Sulfate [cytosol]
   Genes: WP_026235855.1

49. Spermidine transport via ABC system (SPMDabc), EC 3.6.3.31
   ATP [cytosol] + H2O [cytosol] + Spermidine [extracellular space] => ADP [cytosol] + H+ [cytosol] + Phosphate [cytosol] + Spermidine [cytosol]

50. Sulfur diffusion (St)
   Sulfur [extracellular space] <=> Sulfur [cytosol]
   Genes: none (spontaneous)

51. Thymidine transport in via proton symport (THMDt2)
   H+ [extracellular space] + Thymidine [extracellular space] => H+ [cytosol] + Thymidine [cytosol]
   Genes: WP_018474408.1

52. Tetradecanoate transport via proton symport (TTDCAt2pp)
   H+ [periplasm] + Tetradecanoate (n-C14:0) [periplasm] => H+ [cytosol] + Tetradecanoate (n-C14:0) [cytosol]
   Genes: WP_018475933.1

53. Xylotriose ABC transport (XYL3abc)
   ATP [cytosol] + H2O [cytosol] + Xylotriose [extracellular space] => ADP [cytosol] + H+ [cytosol] + Phosphate [cytosol] + Xylotriose [cytosol]

54. Oligo-xylan ABC transport (XYLANabc)
   ATP [cytosol] + H2O [cytosol] + Xylan (4 backbone units, 1 glcur side chain) [extracellular space] => ADP [cytosol] + H+ [cytosol] + Phosphate [cytosol] + Xylan (4 backbone units, 1 glcur side chain) [cytosol]

55. Xylobiose ABC transport (XYLBabc)
   ATP [cytosol] + H2O [cytosol] + Xylobiose [extracellular space] => ADP [cytosol] + H+ [cytosol] + Phosphate [cytosol] + Xylobiose [cytosol]

56. D-xylose transport in via proton symport (XYLt2)
   H+ [extracellular space] + D-Xylose [extracellular space] => H+ [cytosol] + D-Xylose [cytosol]
   Genes: WP_018475011.1 or WP_018476000.1

57. Citrate transport in via Zn complex (CITt15)
   Citrate [extracellular space] + H+ [extracellular space] + Zinc [extracellular space] => Citrate [cytosol] + H+ [cytosol] + Zinc [cytosol]

58. Zinc transport out via antiport (ZN2t4)
   Zinc [cytosol] + H+ [extracellular space] + Potassium [extracellular space] => H+ [cytosol] + Potassium [cytosol] + Zinc [extracellular space]
   Genes: WP_018474851.1